A KEGG organism pathway
Organism: Thiomicrorhabdus lithotrophica (Prokaryotes > Bacteria > other Gammaproteobacteria > Thiomicrorhabdus)
The steps and any description are KEGG's general ones. This genome's genes are matched to them by orthology.

[Genes]
cysE (NR989_08225): serine O-acetyltransferase [K00640; EC 2.3.1.30]

This pathway is Exopolysaccharide biosynthesis - Thiomicrorhabdus lithotrophica.
KEGG pathway tlh00543
Class: Metabolism > Glycan biosynthesis and metabolism
